AGORA2 Klebsiella oxytoca CAV1335: Pyruvate metabolism
Organism: Klebsiella oxytoca CAV1335
28 reactions and 50 genes.
Reactions are grouped by the subsystem they have in other AGORA2 strains.

- Aminoacetaldehyde + Water + Nicotinamide adenine dinucleotide <-> Glycine + 2 proton + Nicotinamide adenine dinucleotide - reduced in the cytoplasm. aldehyde dehydrogenase (aminoacetaldehyde, nad[c]) (EC 1.2.1.3), encoded by Klebsiella_oxytoca_CAV1335__.RAST.CDS.4916 or Klebsiella_oxytoca_CAV1335__.RAST.CDS.4466. MetaNetX MNXR27865.
- (R)-Acetoin + Nicotinamide adenine dinucleotide -> Diacetyl + proton + Nicotinamide adenine dinucleotide - reduced in the cytoplasm. acetoin dehydrogenase (EC 1.1.1.5), encoded by Klebsiella_oxytoca_CAV1335__.RAST.CDS.146. MetaNetX MNXR15024.
- Carbon dioxide + Nicotinamide adenine dinucleotide - reduced + Succinyl-CoA -> 2-Oxoglutarate + Coenzyme A + Nicotinamide adenine dinucleotide in the cytoplasm. 2-Oxogluterate synthase (EC 1.2.4.2, 1.8.1.4, 2.3.1.61), encoded by Klebsiella_oxytoca_CAV1335__.RAST.CDS.1733 or Klebsiella_oxytoca_CAV1335__.RAST.CDS.1732. MetaNetX MNXR595.
- D-Glyceraldehyde + proton + Nicotinamide adenine dinucleotide - reduced <-> Glycerol + Nicotinamide adenine dinucleotide in the cytoplasm. alcohol dehydrogenase (glycerol) (EC 1.1.1.1), encoded by Klebsiella_oxytoca_CAV1335__.RAST.CDS.3574 or Klebsiella_oxytoca_CAV1335__.RAST.CDS.32 or Klebsiella_oxytoca_CAV1335__.RAST.CDS.3647 or Klebsiella_oxytoca_CAV1335__.RAST.CDS.714 or Klebsiella_oxytoca_CAV1335__.RAST.CDS.2926 or Klebsiella_oxytoca_CAV1335__.RAST.CDS.2989 or Klebsiella_oxytoca_CAV1335__.RAST.CDS.3818 or Klebsiella_oxytoca_CAV1335__.RAST.CDS.411 or Klebsiella_oxytoca_CAV1335__.RAST.CDS.2991. MetaNetX MNXR68334.
- butanol + Nicotinamide adenine dinucleotide <-> Butanal + proton + Nicotinamide adenine dinucleotide - reduced in the cytoplasm. alcohol dehydrogenase (butanol) (EC 1.1.1.-), encoded by unknown gene and (Klebsiella_oxytoca_CAV1335__.RAST.CDS.6214 or Klebsiella_oxytoca_CAV1335__.RAST.CDS.588). MetaNetX MNXR15352.
- Water + (S)-lactaldehyde + Nicotinamide adenine dinucleotide -> 2 proton + L-lactate + Nicotinamide adenine dinucleotide - reduced in the cytoplasm. Lactaldehyde Dehydrogenase (EC 1.2.1.22), encoded by Klebsiella_oxytoca_CAV1335__.RAST.CDS.3408 or Klebsiella_oxytoca_CAV1335__.RAST.CDS.836. Rhea 14280; KEGG R01446; MetaNetX MNXR101018.
- 2 Ferricytochrome c + L-lactate -> 2 Ferrocytochrome C + 2 proton + Pyruvate in the cytoplasm. L-Lactate dehydrogenase, irreversible, encoded by Klebsiella_oxytoca_CAV1335__.RAST.CDS.415 or Klebsiella_oxytoca_CAV1335__.RAST.CDS.3725.
- D-lactate + Nicotinamide adenine dinucleotide <-> proton + Nicotinamide adenine dinucleotide - reduced + Pyruvate in the cytoplasm. D-Lactate Dehydrogenase (EC 1.1.1.28), encoded by Klebsiella_oxytoca_CAV1335__.RAST.CDS.5523 or Klebsiella_oxytoca_CAV1335__.RAST.CDS.905. Rhea 16372; KEGG R00704; MetaNetX MNXR101037.
- Coenzyme A + Pyruvate -> Acetyl-CoA + Formate in the cytoplasm. pyruvate formate lyase (EC 2.3.1.54), encoded by Klebsiella_oxytoca_CAV1335__.RAST.CDS.2860 or Klebsiella_oxytoca_CAV1335__.RAST.CDS.5015 or Klebsiella_oxytoca_CAV1335__.RAST.CDS.1598 or Klebsiella_oxytoca_CAV1335__.RAST.CDS.1348 or Klebsiella_oxytoca_CAV1335__.RAST.CDS.1510 or Klebsiella_oxytoca_CAV1335__.RAST.CDS.1511 or Klebsiella_oxytoca_CAV1335__.RAST.CDS.1597 or Klebsiella_oxytoca_CAV1335__.RAST.CDS.1349 or Klebsiella_oxytoca_CAV1335__.RAST.CDS.2861. MetaNetX MNXR4175.
- Acetaldehyde + Coenzyme A + Nicotinamide adenine dinucleotide <-> Acetyl-CoA + proton + Nicotinamide adenine dinucleotide - reduced in the cytoplasm. acetaldehyde dehydrogenase (acetylating) (EC 1.2.1.10), encoded by Klebsiella_oxytoca_CAV1335__.RAST.CDS.2989 or Klebsiella_oxytoca_CAV1335__.RAST.CDS.5200 or Klebsiella_oxytoca_CAV1335__.RAST.CDS.2857 or Klebsiella_oxytoca_CAV1335__.RAST.CDS.2991 or Klebsiella_oxytoca_CAV1335__.RAST.CDS.32. MetaNetX MNXR353.
- Acetyl-CoA + Carboxybiotin-carboxyl-carrier protein -> Holocarboxylase (biotin covalent bound to Lys residue of apoC) + Malonyl-CoA in the cytoplasm. Acetyl-CoA:carbon-dioxide ligase (ADP-forming) (EC 6.4.1.2), encoded by Klebsiella_oxytoca_CAV1335__.RAST.CDS.2490 and Klebsiella_oxytoca_CAV1335__.RAST.CDS.5281. MetaNetX MNXR48676.
- Acetyl-CoA + Carbon dioxide + Reduced ferredoxin <-> Coenzyme A + Oxidized ferredoxin + proton + Pyruvate in the cytoplasm. Pyruvate-flavodoxin oxidoreductase (EC 1.2.7.-) (EC 1.2.7.1), encoded by Klebsiella_oxytoca_CAV1335__.RAST.CDS.917. MetaNetX MNXR84837.
- Water + Pyruvate + Ubiquinone-8 -> Acetate + Carbon dioxide + Ubiquinol-8 in the cytoplasm. pyruvate oxidase (EC 1.2.2.2), encoded by Klebsiella_oxytoca_CAV1335__.RAST.CDS.1548. MetaNetX MNXR55841.
- Acetate + ATP <-> Acetyl phosphate + ADP in the cytoplasm. acetate kinase (EC 2.7.2.1), encoded by Klebsiella_oxytoca_CAV1335__.RAST.CDS.5313. MetaNetX MNXR390.
- Acetyl phosphate + Water -> Acetate + proton + hydrogenphosphate in the cytoplasm. acylphosphatase (2) (EC 3.6.1.7), encoded by Klebsiella_oxytoca_CAV1335__.RAST.CDS.1441. MetaNetX MNXR461.
- Acetyl-CoA + hydrogenphosphate <-> Acetyl phosphate + Coenzyme A in the cytoplasm. phosphotransacetylase (EC 2.3.1.8), encoded by Klebsiella_oxytoca_CAV1335__.RAST.CDS.5312. MetaNetX MNXR4502.
- proton + Pyruvate -> Acetaldehyde + Carbon dioxide in the cytoplasm. pyruvate decarboxylase (EC 4.1.1.1), encoded by Klebsiella_oxytoca_CAV1335__.RAST.CDS.5250. MetaNetX MNXR4550.
- Formate + proton -> Carbon dioxide + Hydrogen in the cytoplasm. Formate-hydrogen lyase (EC 1.2.1.2, 1.12.1.2), no gene assigned. MetaNetX MNXR68996.
- L-lactate + Ubiquinone-8 -> Pyruvate + Ubiquinol-8 in the cytoplasm. L-Lactate dehydrogenase (ubiquinone) (EC 1.1.2.3), encoded by Klebsiella_oxytoca_CAV1335__.RAST.CDS.3725 or Klebsiella_oxytoca_CAV1335__.RAST.CDS.415. MetaNetX MNXR55668.
- L-lactate + Menaquinone 8 -> Menaquinol 8 + Pyruvate in the cytoplasm. L-Lactate dehydrogenase (menaquinone) (EC 1.1.2.3), encoded by Klebsiella_oxytoca_CAV1335__.RAST.CDS.3725 or Klebsiella_oxytoca_CAV1335__.RAST.CDS.415. MetaNetX MNXR69304.
- L-malate + Nicotinamide adenine dinucleotide phosphate -> Carbon dioxide + Nicotinamide adenine dinucleotide phosphate - reduced + Pyruvate in the cytoplasm. Malic Enzyme (NADP) (EC 1.1.1.40), encoded by Klebsiella_oxytoca_CAV1335__.RAST.CDS.5192. Rhea 18256; KEGG R00216; MetaNetX MNXR101443.
- proton + Oxaloacetate + hydrogenphosphate <-> Carbon dioxide + Water + Phosphoenolpyruvate in the cytoplasm. phosphoenolpyruvate carboxylase, reversible (EC 4.1.1.31), encoded by Klebsiella_oxytoca_CAV1335__.RAST.CDS.3362. MetaNetX MNXR4381.
- glycerone + Phosphoenolpyruvate -> Dihydroxyacetone phosphate + Pyruvate in the cytoplasm. Dihydroxyacetone phosphotransferase (EC 2.7.1.121), encoded by Klebsiella_oxytoca_CAV1335__.RAST.CDS.4230 or Klebsiella_oxytoca_CAV1335__.RAST.CDS.4230 or Klebsiella_oxytoca_CAV1335__.RAST.CDS.4230 or Klebsiella_oxytoca_CAV1335__.RAST.CDS.4231 or Klebsiella_oxytoca_CAV1335__.RAST.CDS.4230 or Klebsiella_oxytoca_CAV1335__.RAST.CDS.4232. MetaNetX MNXR1539.
- Dihydroxyacetone phosphate -> methylglyoxal + hydrogenphosphate in the cytoplasm. Methylglyoxal Synthase (EC 4.2.3.3), encoded by Klebsiella_oxytoca_CAV1335__.RAST.CDS.1458. Rhea 17940; KEGG R01016; MetaNetX MNXR101551.
- Reduced glutathione + methylglyoxal -> (R)-S-lactoylglutathionate(1-) in the cytoplasm. Lactoylglutathione Lyase (EC 4.4.1.5), encoded by Klebsiella_oxytoca_CAV1335__.RAST.CDS.207 or Klebsiella_oxytoca_CAV1335__.RAST.CDS.4412. Rhea 19072; KEGG R02530; MetaNetX MNXR100355.
- Water + (R)-S-lactoylglutathionate(1-) -> Reduced glutathione + proton + D-lactate in the cytoplasm. Hydroxyacylglutathione Hydrolase (EC 3.1.2.6), encoded by Klebsiella_oxytoca_CAV1335__.RAST.CDS.2458. Rhea 25248; KEGG R01736; MetaNetX MNXR100353.
- 2 Ferricytochrome c + D-lactate -> 2 Ferrocytochrome C + 2 proton + Pyruvate in the cytoplasm. D-Lactate dehydrogenase irreversible (EC 1.1.2.4, 1.1.2.5), encoded by Klebsiella_oxytoca_CAV1335__.RAST.CDS.905 or Klebsiella_oxytoca_CAV1335__.RAST.CDS.5523. MetaNetX MNXR68632.
- D-lactate + Ubiquinone-8 -> Pyruvate + Ubiquinol-8 in the cytoplasm. D-lactate dehydrogenase (EC 1.1.2.4), encoded by Klebsiella_oxytoca_CAV1335__.RAST.CDS.5523 or Klebsiella_oxytoca_CAV1335__.RAST.CDS.905. MetaNetX MNXR69308.

Genes: Klebsiella_oxytoca_CAV1335__.RAST.CDS.4916, Klebsiella_oxytoca_CAV1335__.RAST.CDS.4466, Klebsiella_oxytoca_CAV1335__.RAST.CDS.2989, Klebsiella_oxytoca_CAV1335__.RAST.CDS.5200, Klebsiella_oxytoca_CAV1335__.RAST.CDS.2857, Klebsiella_oxytoca_CAV1335__.RAST.CDS.2991, Klebsiella_oxytoca_CAV1335__.RAST.CDS.32, Klebsiella_oxytoca_CAV1335__.RAST.CDS.2490, Klebsiella_oxytoca_CAV1335__.RAST.CDS.5281, Klebsiella_oxytoca_CAV1335__.RAST.CDS.5313, Klebsiella_oxytoca_CAV1335__.RAST.CDS.146, Klebsiella_oxytoca_CAV1335__.RAST.CDS.1441, Klebsiella_oxytoca_CAV1335__.RAST.CDS.1733, Klebsiella_oxytoca_CAV1335__.RAST.CDS.1732, Klebsiella_oxytoca_CAV1335__.RAST.CDS.3574, Klebsiella_oxytoca_CAV1335__.RAST.CDS.3647, Klebsiella_oxytoca_CAV1335__.RAST.CDS.714, Klebsiella_oxytoca_CAV1335__.RAST.CDS.2926, Klebsiella_oxytoca_CAV1335__.RAST.CDS.3818, Klebsiella_oxytoca_CAV1335__.RAST.CDS.411, Klebsiella_oxytoca_CAV1335__.RAST.CDS.6214, Klebsiella_oxytoca_CAV1335__.RAST.CDS.588, Klebsiella_oxytoca_CAV1335__.RAST.CDS.4230, Klebsiella_oxytoca_CAV1335__.RAST.CDS.4231, Klebsiella_oxytoca_CAV1335__.RAST.CDS.4232, Klebsiella_oxytoca_CAV1335__.RAST.CDS.905, Klebsiella_oxytoca_CAV1335__.RAST.CDS.5523, Klebsiella_oxytoca_CAV1335__.RAST.CDS.2458, Klebsiella_oxytoca_CAV1335__.RAST.CDS.3408, Klebsiella_oxytoca_CAV1335__.RAST.CDS.836, Klebsiella_oxytoca_CAV1335__.RAST.CDS.207, Klebsiella_oxytoca_CAV1335__.RAST.CDS.4412, Klebsiella_oxytoca_CAV1335__.RAST.CDS.415, Klebsiella_oxytoca_CAV1335__.RAST.CDS.3725, Klebsiella_oxytoca_CAV1335__.RAST.CDS.5192, Klebsiella_oxytoca_CAV1335__.RAST.CDS.1458, Klebsiella_oxytoca_CAV1335__.RAST.CDS.2860, Klebsiella_oxytoca_CAV1335__.RAST.CDS.5015, Klebsiella_oxytoca_CAV1335__.RAST.CDS.1598, Klebsiella_oxytoca_CAV1335__.RAST.CDS.1348, Klebsiella_oxytoca_CAV1335__.RAST.CDS.1510, Klebsiella_oxytoca_CAV1335__.RAST.CDS.1511, Klebsiella_oxytoca_CAV1335__.RAST.CDS.1597, Klebsiella_oxytoca_CAV1335__.RAST.CDS.1349, Klebsiella_oxytoca_CAV1335__.RAST.CDS.2861, Klebsiella_oxytoca_CAV1335__.RAST.CDS.917, Klebsiella_oxytoca_CAV1335__.RAST.CDS.1548, Klebsiella_oxytoca_CAV1335__.RAST.CDS.3362, Klebsiella_oxytoca_CAV1335__.RAST.CDS.5312, Klebsiella_oxytoca_CAV1335__.RAST.CDS.5250